Phenylacetate degradation in Limnohabitans parvus II-B4

Class: Aromatic compound metabolism. Proteins placed by automatic annotation (unreviewed entries).

Member: phenylacetate--CoA ligase (EC 6.2.1.30). Genes: B9Z37_08530 (A0A315E5Y6)
  2-phenylacetate + ATP + CoA = phenylacetyl-CoA + AMP + diphosphate [RHEA:20956]
